EMBL GEMs Andreesenia angusta DSM 1989: Nucleotide Metabolism
Organism: Andreesenia angusta DSM 1989
5 reactions and 3 genes.
The model file names no subsystems; reactions are grouped by the subsystem or pathway that their identifiers have in BiGG, VMH, KEGG or MetaCyc, so a group may be only a fragment of its pathway.

1. Adenylate kinase (Inorganic triphosphate), EC 2.7.4.3
   AMP + Inorganic triphosphate <=> ADP + Diphosphate  (cytosol)
   Genes: WP_071062315.1

2. CMP deaminase, EC 3.5.4.12
   CMP + H+ + H2O => Ammonium + UMP  (cytosol)
   Genes: WP_071063591.1

3. 5-Methylcytosine aminohydrolase, EC 3.5.4.1
   H+ + H2O + 5-Methylcytosine <=> Ammonium + Thymine  (cytosol)
   Genes: WP_071064315.1

4. Nicotinamide adenine dinucleotide phosphate cyclase
   NADP+ => NMN + 3',5'-cyclic adenosine monophosphate-2'-phosphate  (cytosol)

5. 3',5'-cyclic adenylate-2'-phosphate 2'-phosphatase
   H2O + 3',5'-cyclic adenosine monophosphate-2'-phosphate => CAMP + H+ + Phosphate  (cytosol)

Genes: WP_071062315.1, WP_071063591.1, WP_071064315.1